Organism: Solanum tuberosum
Source: MapMan bin assignment (Mercator4 v7, UniTato)

Genes assigned to this bin (5):
Sotub06g031430 Sotub04g028050 Soltu.DM.09G019900 Soltu.DM.06G034680 Soltu.DM.01G037110

MapMan bin: Protein biosynthesis > ribosome biogenesis > small ribosomal subunit (SSU) > SSU proteome > component *(eS24)
Identifier: 17.1.3.1.26
Parent bin: Protein biosynthesis > ribosome biogenesis > small ribosomal subunit (SSU) > SSU proteome
